One subsystem of 16bestgem Fucus serratus MALE, a genome-scale metabolic model of Fucus serratus: 4 reactions and 4 genes.

1. 4-Coumaryl alcohol:NADP+ oxidoreductase
   4-coumaraldehyde + NADPH + H+ -> NADP+ + 4-coumaryl alcohol  (cytosol)
   Genes: (F_serratus_M_contig547_15667_1 and F_serratus_M_contig1807_4982_1) or (F_serratus_M_contig165_4279_1)

2. S-adenosyl-L-methionine:3,4-dihydroxy-trans-cinnamate
   S-adenosyl-L-methionine + 5-hydroxy-coniferaldehyde -> H+ + S-adenosyl-L-homocysteine + sinapaldehyde  (cytosol)
   Genes: F_serratus_M_contig127_1999_1

3. Sinapyl alcohol:NADP+ oxidoreductase
   sinapaldehyde + NADPH + H+ -> sinapyl alcohol + NADP+  (cytosol)
   Genes: (F_serratus_M_contig547_15667_1 and F_serratus_M_contig1807_4982_1) or (F_serratus_M_contig165_4279_1)

4. coniferyl alcohol:NADP+ oxidoreductase
   coniferyl alcohol + NADP+ <-> coniferaldehyde + NADPH + H+  (cytosol)
   Genes: (F_serratus_M_contig547_15667_1 and F_serratus_M_contig1807_4982_1) or (F_serratus_M_contig165_4279_1)

Subsystem: phenylpropanoid biosynthesis